Organism: Planococcus maitriensis. Proteins placed by automatic annotation (unreviewed entries).

Member: 6-carboxytetrahydropterin synthase (EC 4.1.2.50). Genes: queD (DP119_14425, A0A365K0Z9)
  7,8-dihydroneopterin 3'-triphosphate + H2O = 6-carboxy-5,6,7,8-tetrahydropterin + triphosphate + acetaldehyde + 2 H(+) [RHEA:27966]
Member: 7-carboxy-7-deazaguanine synthase (EC 4.3.99.3). Genes: queE (DP119_14420, A0A365K0Z3)
  6-carboxy-5,6,7,8-tetrahydropterin + H(+) = 7-carboxy-7-carbaguanine + NH4(+) [RHEA:27974]
Member: 7-cyano-7-deazaguanine synthase (EC 6.3.4.20). Genes: queC (DP119_14430, A0A365K2H9)
  7-carboxy-7-carbaguanine + NH4(+) + 2 ATP = 7-cyano-7-carbaguanine + 2 AMP + 2 diphosphate + 2 H(+) [RHEA:27982]

Pathway: 7-cyano-7-deazaguanine biosynthesis (purine metabolism) in Planococcus maitriensis.
